A KEGG organism pathway
Organism: Vreelandella aquamarina Althf1 (Prokaryotes > Bacteria > other Gammaproteobacteria > Vreelandella)
The steps and any description are KEGG's general ones. This genome's genes are matched to them by orthology.

Reactions
* Urea => CO2. Urea + H2O <=> CO2 + 2 Ammonia (R00131, EC 3.5.1.5). Catalysed by urease subunit alpha: ureC2 (HAALTHF_13010n); urease subunit beta: ureB (HAALTHF_12990n); urease subunit gamma: ureA (HAALTHF_12980n).
* Urea => Urea-1-carboxylate. ATP + Urea + HCO3- <=> ADP + Orthophosphate + Urea-1-carboxylate (R00774, EC 6.3.4.6). Catalysed by urea/guanidine carboxylase: HAALTHF_30670n.
* Urea-1-carboxylate => CO2. Urea-1-carboxylate + H2O <=> 2 CO2 + 2 Ammonia (R00005, EC 3.5.1.54). Catalysed by allophanate hydrolase: HAALTHF_30620n.
* Urea => HCO3-. Urea + 2 H2O <=> HCO3- + 2 Ammonia (R13420, EC 3.5.1.5). Catalysed by urease subunit alpha: ureC2; urease subunit beta: ureB; urease subunit gamma: ureA.
* ATP + Guanidine + HCO3- <=> ADP + Orthophosphate + Carboxyguanidine (R13626, EC 6.3.4.26). Catalysed by urea/guanidine carboxylase: HAALTHF_30670n.

The pathway described above: Atrazine degradation - Vreelandella aquamarina Althf1
KEGG pathway haxi00791
Class: Metabolism > Xenobiotics biodegradation and metabolism
